D-alanine biosynthesis in Holdemania filiformis

Class: Amino-acid biosynthesis. Proteins placed by automatic annotation (unreviewed entries).

Sub-pathway: D-alanine from L-alanine
Step 1 of 1: alanine racemase (EC 5.1.1.1). Genes: alr (DWY25_11925, A0A412FW02), alr (DWY25_07930, A0A412G2L1)
  L-alanine = D-alanine [RHEA:20249]
